N-acetylneuraminate metabolism in Streptomyces scabichelini

Class: Amino-sugar metabolism. Proteins placed by automatic annotation (unreviewed entries).

Member: N-acylneuraminate cytidylyltransferase (EC 2.7.7.43). Genes: G5C60_50260 (A0A6G4VP33)
  an N-acylneuraminate + CTP = a CMP-N-acyl-beta-neuraminate + diphosphate [RHEA:11344]
